Lipid IV(A) biosynthesis in Epilithonimonas zeae

Class: Glycolipid biosynthesis. Proteins placed by automatic annotation (unreviewed entries).

Sub-pathway: lipid IV(A) from (3R)-3-hydroxytetradecanoyl-[acyl-carrier-protein] and UDP-N-acetyl-alpha-D-glucosamine
Step 2 of 6: UDP-3-O-acyl-N-acetylglucosamine deacetylase (EC 3.5.1.108); 3-hydroxyacyl-[acyl-carrier-protein] dehydratase (EC 4.2.1.59). Genes: lpxC (SAMN05444409_0529, A0A1N6EE54)
  a UDP-3-O-[(3R)-3-hydroxyacyl]-N-acetyl-alpha-D-glucosamine + H2O = a UDP-3-O-[(3R)-3-hydroxyacyl]-alpha-D-glucosamine + acetate [RHEA:67816]
  a (3R)-hydroxyacyl-[ACP] = a (2E)-enoyl-[ACP] + H2O [RHEA:13097]
Step 6 of 6: tetraacyldisaccharide 4'-kinase (EC 2.7.1.130). Genes: lpxK (SAMN05444409_3365, A0A1N6J6N6)
  a lipid A disaccharide + ATP = a lipid IVA + ADP + H(+) [RHEA:67840]
